Organism: Beta vulgaris subsp. vulgaris
Source: MapMan bin assignment (MapMan store resource 534)

Genes assigned to this bin (2):
- bv2_024070_qrxp
- bv3_067380_dshn

MapMan bin: Lipid metabolism > sphingolipid metabolism > complex sphingolipid biosynthesis > glycosylinositol phosphorylceramide (GIPC) biosynthesis > GIPC mannosyltransferase (GMT1)
Identifier: 5.4.3.3.3
Parent bin: Lipid metabolism > sphingolipid metabolism > complex sphingolipid biosynthesis > glycosylinositol phosphorylceramide (GIPC) biosynthesis
